(R)-pantothenate biosynthesis in Chloroherpeton thalassium ATCC 35110

Class: Cofactor biosynthesis. Proteins placed by automatic annotation (unreviewed entries).

Sub-pathway: (R)-pantoate from 3-methyl-2-oxobutanoate
Step 1 of 2: 3-methyl-2-oxobutanoate hydroxymethyltransferase (EC 2.1.2.11). Genes: panB (Ctha_0205, B3QT33)
  (6R)-5,10-methylene-5,6,7,8-tetrahydrofolate + 3-methyl-2-oxobutanoate + H2O = 2-dehydropantoate + (6S)-5,6,7,8-tetrahydrofolate [RHEA:11824]
